S-adenosylmethioninamine biosynthesis in Thermovibrio guaymasensis

Class: Amine and polyamine biosynthesis. Proteins placed by automatic annotation (unreviewed entries).

Sub-pathway: S-adenosylmethioninamine from S-adenosyl-L-methionine
Step 1 of 1: adenosylmethionine decarboxylase (EC 4.1.1.50). Genes: speH (C7457_0499, A0A420W8M6)
  S-adenosyl-L-methionine + H(+) = S-adenosyl 3-(methylsulfanyl)propylamine + CO2 [RHEA:15981]
